Organism: Streptobacillus moniliformis DSM 12112, genome GCF_000024565.1 (Fusobacteriota); 11 of 16 orthologous groups of one pathway present.

- RsmA, 16S rRNA A1518 and A1519 N6-dimethyltransferase RsmA/KsgA/DIM1 (COG0030; EC 2.1.1.182): SMON_RS02625 (WP_012858550.1, 273 aa)
  adenosine(1518)/adenosine(1519) in 16S rRNA + 4 S-adenosyl-L-methionine = N(6)-dimethyladenosine(1518)/N(6)-dimethyladenosine(1519) in 16S rRNA + 4 S-adenosyl-L-homocysteine + 4 H(+)
- RsmB, 16S rRNA C967 or C1407 C5-methylase, RsmB/RsmF family (COG0144; EC 2.1.1.176): SMON_RS04335 (WP_012858871.1, 422 aa)
  cytidine(967) in 16S rRNA + S-adenosyl-L-methionine = 5-methylcytidine(967) in 16S rRNA + S-adenosyl-L-homocysteine + H(+)
- RsmC, 16S rRNA G1207 or 23S rRNA G1835 methylase RsmC/RlmG (COG2813; EC 2.1.1.172;EC 2.1.1.174): SMON_RS04840 (WP_012858972.1, 202 aa)
  guanosine(1207) in 16S rRNA + S-adenosyl-L-methionine = N(2)-methylguanosine(1207) in 16S rRNA + S-adenosyl-L-homocysteine + H(+); guanosine(1835) in 23S rRNA + S-adenosyl-L-methionine = N(2)-methylguanosine(1835) in 23S rRNA + S-adenosyl-L-homocysteine + H(+)
- RsmD, 16S rRNA G966 N2-methylase RsmD (COG0742; EC 2.1.1.171): SMON_RS03180 (WP_012858648.1, 183 aa)
  guanosine(966) in 16S rRNA + S-adenosyl-L-methionine = N(2)-methylguanosine(966) in 16S rRNA + S-adenosyl-L-homocysteine + H(+)
- RsmE, 16S rRNA U1498 N3-methylase RsmE (COG1385; EC 2.1.1.193): SMON_RS05525 (WP_012859097.1, 233 aa)
  uridine(1498) in 16S rRNA + S-adenosyl-L-methionine = N(3)-methyluridine(1498) in 16S rRNA + S-adenosyl-L-homocysteine + H(+)
- RsmG, 16S rRNA G527 N7-methylase RsmG (COG0357; EC 2.1.1.170): SMON_RS05505 (WP_012859093.1, 231 aa)
  guanosine(527) in 16S rRNA + S-adenosyl-L-methionine = N(7)-methylguanosine(527) in 16S rRNA + S-adenosyl-L-homocysteine
- RmsH, 16S rRNA C1402 N4-methylase RsmH (COG0275; EC 2.1.1.199): SMON_RS04015 (WP_012858807.1, 309 aa)
  cytidine(1402) in 16S rRNA + S-adenosyl-L-methionine = N(4)-methylcytidine(1402) in 16S rRNA + S-adenosyl-L-homocysteine + H(+)
- RsmI, 16S rRNA C1402 (ribose-2'-O) methylase RsmI (COG0313; EC 2.1.1.198): SMON_RS03605 (WP_012858728.1, 226 aa)
  cytidine(1402) in 16S rRNA + S-adenosyl-L-methionine = 2'-O-methylcytidine(1402) in 16S rRNA + S-adenosyl-L-homocysteine + H(+)
- RimM, 16S rRNA maturation factor RimM (COG0806): SMON_RS04310 (WP_012858866.1, 163 aa)
- RsuA, 16S rRNA U516 or 23S rRNA U2605 pseudouridylate synthase RsuA (COG1187; EC 5.4.99.19): SMON_RS03805 (WP_012858767.1, 230 aa), SMON_RS06980 (WP_012859356.1, 228 aa)
  uridine(516) in 16S rRNA = pseudouridine(516) in 16S rRNA
- YbeY, 16S rRNA maturation RNase YbeY (COG0319): SMON_RS02720 (WP_012858566.1, 154 aa)
Not found in this genome: IMP4 (COG2136), Nop10 (COG2260), Tsr3 (COG2042), GAR1 (COG3277), RlmE (COG0293)

Pathway or system: 16S rRNA modification.
